# 7 > 9 > 3

Organism: Solanum tuberosum
Source: MapMan bin assignment (Mercator4 v7, UniTato)

Genes assigned to this bin (1):
- Soltu.DM.07G027320

Identifier: 7.9.3
Parent bin: Coenzyme metabolism > NAD/NADP biosynthesis
